Hopanoid biosynthesis in Lederbergia lenta

Class: Secondary metabolite biosynthesis. Proteins placed by automatic annotation (unreviewed entries).

Other members. Genes: shc (NCTC4824_02884, A0A2X4WLN7)
